C5-Branched dibasic acid metabolism - Thiomonas arsenitoxydans
KEGG pathway thi00660
Organism: Thiomonas arsenitoxydans (Prokaryotes > Bacteria > Betaproteobacteria > Thiomonas)
Projected from a reference pathway through KEGG orthologs, so not all of it need apply to this organism.
Class: Metabolism > Carbohydrate metabolism

Isoleucine biosynthesis, pyruvate => 2-oxobutanoate (module M00535, partly present)
1. Pyruvate => (R)-2-Methylmalate. Reaction R07399. No gene is listed for this step.
2. (R)-2-Methylmalate <=> 2-Methylmaleate. (R)-2-Methylmalate <=> 2-Methylmaleate + H2O (R03896, EC 4.2.1.35). Catalysed by 3-isopropylmalate/(R)-2-methylmalate dehydratase large subunit: leuC (THI_2707); 3-isopropylmalate/(R)-2-methylmalate dehydratase small subunit: leuD (THI_2705).
3. 2-Methylmaleate <=> D-erythro-3-Methylmalate. 2-Methylmaleate + H2O <=> D-erythro-3-Methylmalate (R03898, EC 4.2.1.35). Catalysed by 3-isopropylmalate/(R)-2-methylmalate dehydratase large subunit: leuC; 3-isopropylmalate/(R)-2-methylmalate dehydratase small subunit: leuD.
4. D-erythro-3-Methylmalate <=> 2-Oxobutanoate. 2-Oxobutanoate + CO2 + NADH + H+ <=> D-erythro-3-Methylmalate + NAD+ (R00994, EC 1.1.1.85). Catalysed by 3-isopropylmalate dehydrogenase: leuB (THI_2704).

Further reactions
* Pyruvate => (S)-2-Acetolactate. (S)-2-Acetolactate + CO2 <=> 2 Pyruvate (R00226, EC 2.2.1.6). Catalysed by acetolactate synthase I/II/III large subunit: ilvI (THI_2488); acetolactate synthase I/III small subunit: ilvH (THI_2487).
* Itaconate <=> Itaconyl-CoA. ATP + Itaconate + CoA <=> ADP + Orthophosphate + Itaconyl-CoA (R02404, EC 6.2.1.5). Catalysed by succinyl-CoA synthetase alpha subunit: sucD (THI_1046); succinyl-CoA synthetase beta subunit: sucC (THI_1045).
